Organism: Arachis ipaensis
Source: PlantRegMap
Method: promoter scan with the factor's binding motif, no further support

Genes with the motif in their promoter (315):
Araip.007DK, Araip.02P7E, Araip.05IYL, Araip.07IUQ, Araip.0BH7D, Araip.0CL7X, Araip.0EK4Q, Araip.0G5IG, Araip.0G5JH, Araip.0S6VM, Araip.0YS9D, Araip.103ZN, Araip.107NX, Araip.123WP, Araip.12PBZ, Araip.16BK7, Araip.1H3PC, Araip.1L939, Araip.1P41Z, Araip.1R1RN, Araip.1T56I, Araip.1UP7Q, Araip.1VV5Y, Araip.1XP0B, Araip.1Z559,
Araip.25DGX, Araip.28XCW, Araip.2AZ3I, Araip.2D8U0, Araip.2YB3H, Araip.30QVU, Araip.363DR, Araip.36XSB, Araip.38RJR, Araip.39W66, Araip.3PY7U, Araip.3QB4B, Araip.3VQ3K, Araip.40IRE, Araip.473K7, Araip.4C6Y1, Araip.4I5XE, Araip.4J5ZZ, Araip.4RS49, Araip.4S753, Araip.4Z02U, Araip.53BQK, Araip.53IEU, Araip.56FLV, Araip.5B62N,
Araip.5DE83, Araip.5G9AI, Araip.5K5XF, Araip.5L7YD, Araip.5MF6L, Araip.5N6XF, Araip.5Q1JN, Araip.5U32S, Araip.63YUF, Araip.64V16, Araip.65HLZ, Araip.65JLD, Araip.66JEV, Araip.66KWT, Araip.6GA5Z, Araip.6Q19X, Araip.6T797, Araip.6V0DN, Araip.6XR9F, Araip.6ZC3V, Araip.704CD, Araip.70K3K, Araip.71W37, Araip.79LYX, Araip.79SIE,
Araip.7C73C, Araip.7IH4Y, Araip.7M8Z5, Araip.7NS74, Araip.7Q1HT, Araip.7Z4CF, Araip.7Z65E, Araip.81QNS, Araip.81UYE, Araip.844UX, Araip.86CKP, Araip.87NLG, Araip.8B4GJ, Araip.8CC6W, Araip.8D8E0, Araip.8EV61, Araip.8K33E, Araip.8L6GV, Araip.8MC5J, Araip.8N8PB, Araip.8PN72, Araip.8R75M, Araip.8W57D, Araip.8WT36, Araip.8XJ4S,
Araip.90PX4, Araip.93QC2, Araip.94SGJ, Araip.99548, Araip.99LMI, Araip.9E4VV, Araip.9R2ME, Araip.9R7P2, Araip.9WG11, Araip.A19V6, Araip.A3GFE, Araip.A3V01, Araip.AG30X, Araip.AH5KR, Araip.AI2UW, Araip.AW4VT, Araip.AWV0M, Araip.B3PB3, Araip.B6F41, Araip.BG88A, Araip.BI7CH, Araip.BN09B, Araip.BQ3YH, Araip.BSP2U, Araip.BT6B4,
Araip.BVG2F, Araip.CF28G, Araip.CFV17, Araip.CMA6V, Araip.CR12Q, Araip.CS3IA, Araip.CSK91, Araip.CYW8T, Araip.D3SGH, Araip.D9LDJ, Araip.DER8T, Araip.DIQ3Q, Araip.DK11E, Araip.DNQ5K, Araip.DT0TP, Araip.DTN87, Araip.E00UL, Araip.E1HIF, Araip.E2XDB, Araip.E3728, Araip.E8195, Araip.E9AZC, Araip.EBV68, Araip.EJZ00, Araip.F3W8Q,
Araip.F54I9, Araip.F5S6M, Araip.F9487, Araip.F9W15, Araip.FF59L, Araip.FGD23, Araip.FM2BB, Araip.FTB5Z, Araip.G0TCZ, Araip.G1HKM, Araip.G4L63, Araip.G7SZ3, Araip.GD2SZ, Araip.GG0IE, Araip.GGP20, Araip.GU31N, Araip.GV0WJ, Araip.GW92N, Araip.GZV7Q, Araip.H6CG0, Araip.H6VF3, Araip.HAM0F, Araip.HC0RX, Araip.HCY2R, Araip.HF1KP,
Araip.HF4JQ, Araip.HIL9C, Araip.HTA9A, Araip.HYD0N, Araip.HZ5VN, Araip.I0IIG, Araip.I4GQV, Araip.I5VBC, Araip.I6XB8, Araip.IDX7P, Araip.IJA3G, Araip.IM1XC, Araip.J6Y8Q, Araip.J7ALH, Araip.JLT22, Araip.JTL29, Araip.JY8IW, Araip.K3EAN, Araip.K5V4G, Araip.K6QDQ, Araip.K7S8X, Araip.KG0SM, Araip.KJ2PU, Araip.KTS14, Araip.KY1IH,
Araip.L00JC, Araip.L0CEY, Araip.L34XC, Araip.L5P6U, Araip.L6DF6, Araip.L76R8, Araip.L7HKB, Araip.LGS1Z, Araip.LLP3C, Araip.M42LB, Araip.M4DZB, Araip.MGX9U, Araip.MKV6R, Araip.MKZ5P, Araip.MN6ND, Araip.MQN8M, Araip.MR79R, Araip.MU07R, Araip.N2KLT, Araip.N3W5S, Araip.N419E, Araip.N6ASA, Araip.NA3IN, Araip.NCI5S, Araip.NM07X,
Araip.NNT6D, Araip.P0AUB, Araip.P5VIS, Araip.P88IV, Araip.PBP93, Araip.PDX2J, Araip.PJ8WT, Araip.PQ14D, Araip.Q4NCY, Araip.Q4V5Y, Araip.Q5LTK, Araip.Q9BA1, Araip.QAX35, Araip.QH6BR, Araip.QP2V9, Araip.QS8ER, Araip.QWX6D, Araip.QZ6Y2, Araip.R01MV, Araip.R0CLD, Araip.R3RHI, Araip.RBQ5E, Araip.REE5X, Araip.RF05N, Araip.RLS3A,
Araip.RNU9Y, Araip.RNY2C, Araip.RPH6Z, Araip.RR3YH, Araip.RT5MT, Araip.RWB9X, Araip.S60EP, Araip.SCL18, Araip.SVS2J, Araip.SYQ2R, Araip.T11TI, Araip.T1FGQ, Araip.T5RE9, Araip.T5XTF, Araip.T68AT, Araip.TL6J2, Araip.TN0VE, Araip.U0E5C, Araip.U0ZKP, Araip.U4VFI, Araip.U9D61, Araip.UF6MD, Araip.UFK1C, Araip.UJM2X, Araip.UPW51,
Araip.UR767, Araip.V1JSA, Araip.V1SVU, Araip.V2S1C, Araip.V37WV, Araip.V48FN, Araip.V95UX, Araip.VK95C, Araip.VWW29, Araip.VZ4BS, Araip.W26IF, Araip.W60W5, Araip.WHW1G, Araip.WS2K0, Araip.WT5SG, Araip.WUR16, Araip.X1285, Araip.X1DK4, Araip.X57F0, Araip.X7LAX, Araip.XK459, Araip.XL28N, Araip.XT3R3, Araip.Y0NSI, Araip.Y4Z3J,
Araip.Y5GRK, Araip.Y7XSD, Araip.Y9B1F, Araip.YD1FW, Araip.YE7U5, Araip.YV317, Araip.Z587W, Araip.Z5R7T, Araip.Z944X, Araip.ZDN39, Araip.ZG8LK, Araip.ZPK8F, Araip.ZXQ1T, Araip.ZZD46, Araip.ZZI8I

Regulon: Araip.8505Z targets
